# Propanoate metabolism - Thalassovivens spotae
KEGG pathway tspo00640
Organism: Thalassovivens spotae (Prokaryotes > Bacteria > Alphaproteobacteria > Thalassovivens)
Derived from the reference map by orthology, which does not show that the pathway is active here.
Only part of this genome's gene assignments is listed here.
Class: Metabolism > Carbohydrate metabolism

Reactions
- (R)-Methylmalonyl-CoA <=> Succinyl-CoA (R00833, EC 5.4.99.2). Catalysed by methylmalonyl-CoA mutase: scpA (UM181_10835).
- Propanoyl-CoA <=> Propionyladenylate. Propionyladenylate + CoA <=> AMP + Propanoyl-CoA (R00926, EC 6.2.1.1). Catalysed by acetyl-CoA synthetase: acs (UM181_13685).
- Propionyladenylate <=> Propanoate. ATP + Propanoate <=> Diphosphate + Propionyladenylate (R01354, EC 6.2.1.1). Catalysed by acetyl-CoA synthetase: acs.
- Enzyme N6-(dihydrolipoyl)lysine => Enzyme N6-(lipoyl)lysine. Enzyme N6-(dihydrolipoyl)lysine + NAD+ <=> Enzyme N6-(lipoyl)lysine + NADH + H+ (R07618, EC 1.8.1.4). Catalysed by dihydrolipoyl dehydrogenase: lpdA (UM181_10430), lpdA (UM181_12865).
- Acetyl-CoA => Malonyl-CoA. ATP + Acetyl-CoA + HCO3- <=> ADP + Orthophosphate + Malonyl-CoA (R00742, EC 6.4.1.2). Catalysed by acetyl-CoA carboxylase, biotin carboxylase subunit: accC (UM181_13670); acetyl-CoA carboxylase carboxyl transferase subunit beta: accD (UM181_03190).
- Succinate <=> Succinyl-CoA. ATP + Succinate + CoA <=> ADP + Orthophosphate + Succinyl-CoA (R00405, EC 6.2.1.5). Catalysed by succinyl-CoA synthetase alpha subunit: sucD (UM181_10445); succinyl-CoA synthetase beta subunit: sucC (UM181_10450).
